Poly(ribitol phosphate) teichoic acid biosynthesis in Paenilisteria weihenstephanensis

Class: Cell wall biogenesis. Proteins placed by automatic annotation (unreviewed entries).

Member: D-ribitol-5-phosphate cytidylyltransferase (EC 2.7.7.40). Genes: tarI (UE46_11745, A0A1S7FW34)
  D-ribitol 5-phosphate + CTP + H(+) = CDP-L-ribitol + diphosphate [RHEA:12456]
Member: ribitol-5-phosphate 2-dehydrogenase (NADP(+)) (EC 1.1.1.405). Genes: tarJ (UE46_11740, A0A1S7FWA1)
  D-ribitol 5-phosphate + NADP(+) = D-ribulose 5-phosphate + NADPH + H(+) [RHEA:19921]
